Organism: Stackebrandtia endophytica. Proteins placed by automatic annotation (unreviewed entries).

Sub-pathway: XMP from IMP
Step 1 of 1: IMP dehydrogenase (EC 1.1.1.205). Genes: guaB (FB566_2079, A0A543AVE8)
  IMP + NAD(+) + H2O = XMP + NADH + H(+) [RHEA:11708]

Pathway: XMP biosynthesis via de novo pathway (purine metabolism) in Stackebrandtia endophytica.
